Ribosome biogenesis in eukaryotes - Saliniradius amylolyticus
KEGG pathway salh03008
Organism: Saliniradius amylolyticus (Prokaryotes > Bacteria > other Gammaproteobacteria > Saliniradius)
Genes are placed on KEGG's reference pathway by orthology. The organism may not use every step.
Class: Genetic Information Processing > Translation

Genes
- rnt1 (HMF8227_00907): Ribonuclease III [K03685; EC 3.1.26.3]
- rex2 (HMF8227_02780): Oligoribonuclease [K13288; EC 3.1.-.-]
